Pathway: Lysosome - Streptomyces profundus
KEGG pathway sprf04142
Organism: Streptomyces profundus (Prokaryotes > Bacteria > Actinomycetota > Streptomyces)
The steps and any description are KEGG's general ones. This genome's genes are matched to them by orthology.
Class: Cellular Processes > Transport and catabolism

Lysosomes are membrane-delimited organelles in animal cells serving as the cell's main digestive compartment to which all sorts of macromolecules are delivered for degradation. They contain more than 40 hydrolases in an acidic environment (pH of about 5). After synthesis in the ER, lysosomal enzymes are decorated with mannose-6-phosphate residues, which are recognized by mannose-6-phosphate receptors in the trans-Golgi network. They are packaged into clathrin-coated vesicles and are transported to late endosomes. Substances for digestion are acquired by the lysosomes via a series of processes including endocytosis, phagocytosis, and autophagy.

Genes
* K4G22_08020: glycosyl hydrolase [K01201; EC 3.2.1.45]
* K4G22_06525: beta-N-acetylhexosaminidase [K12373; EC 3.2.1.52]
* K4G22_10170: family 20 glycosylhydrolase [K12373; EC 3.2.1.52]
* K4G22_26670: beta-N-acetylhexosaminidase [K12373; EC 3.2.1.52]
* K4G22_28865: glycoside hydrolase family 2 protein [K01192; EC 3.2.1.25]
* K4G22_10980: glycoside hydrolase [K01186; EC 3.2.1.18]
* K4G22_30355: exo-alpha-sialidase [K01186; EC 3.2.1.18]
